A KEGG organism pathway
Organism: Candidatus Steffania adelgidicola (Prokaryotes > Bacteria > other Gammaproteobacteria > Steffania)
Genes are placed on KEGG's reference pathway by orthology. The organism may not use every step.
Only part of this genome's gene assignments is listed here.

Reaction sequence 1 (genes listed for only part of it)
1) Tetrahydrofolate <=> 5,10-Methylenetetrahydrofolate. 5,10-Methylenetetrahydrofolate + Glycine + H2O <=> Tetrahydrofolate + L-Serine (R00945, EC 2.1.2.1). Catalysed by glycine hydroxymethyltransferase: glyA (GFK82_00440).
2) 5,10-Methylenetetrahydrofolate <=> 5,10-Methenyltetrahydrofolate. 5,10-Methylenetetrahydrofolate + NADP+ <=> 5,10-Methenyltetrahydrofolate + NADPH (R01220, EC 1.5.1.5). Catalysed by methylenetetrahydrofolate dehydrogenase (NADP+) / methenyltetrahydrofolate cyclohydrolase: folD (GFK82_00671).
3) 5,10-Methenyltetrahydrofolate <=> 10-Formyltetrahydrofolate. 5,10-Methenyltetrahydrofolate + H2O <=> 10-Formyltetrahydrofolate + H+ (R01655, EC 3.5.4.9). Catalysed by methylenetetrahydrofolate dehydrogenase (NADP+) / methenyltetrahydrofolate cyclohydrolase: folD.
4) 10-Formyltetrahydrofolate <=> Tetrahydrofolate. Reaction R00943.

Further reactions
* L-Methionine => S-Adenosyl-L-methionine. Orthophosphate + Diphosphate + S-Adenosyl-L-methionine <=> ATP + L-Methionine + H2O (R00177, EC 2.5.1.6). Catalysed by S-adenosylmethionine synthetase: metK (GFK82_00585).
* 5,10-Methylenetetrahydrofolate <=> Dihydrofolate. dUMP + 5,10-Methylenetetrahydrofolate <=> Dihydrofolate + dTMP (R02101, EC 2.1.1.45). Catalysed by thymidylate synthase: thyA (GFK82_00228).
* Dihydrofolate <=> Tetrahydrofolate. Tetrahydrofolate + NAD+ <=> Dihydrofolate + NADH + H+ (R00936, EC 1.5.1.3). Catalysed by dihydrofolate reductase: folA (GFK82_00769).
* Dihydrofolate <=> Tetrahydrofolate. Tetrahydrofolate + NADP+ <=> Dihydrofolate + NADPH + H+ (R00939, EC 1.5.1.3). Catalysed by dihydrofolate reductase: folA.
* 5,10-Methylenetetrahydrofolate => 5-Methyltetrahydrofolate. 5-Methyltetrahydrofolate + NAD+ <=> 5,10-Methylenetetrahydrofolate + NADH + H+ (R07168, EC 1.5.1.54). Catalysed by methylenetetrahydrofolate reductase (NADH): metF (GFK82_00069).
* Folinic acid => 5,10-Methenyltetrahydrofolate. ATP + Folinic acid + H+ <=> ADP + Orthophosphate + 5,10-Methenyltetrahydrofolate (R02301, EC 6.3.3.2). Catalysed by 5-formyltetrahydrofolate cyclo-ligase: ygfA (GFK82_00214).
* 10-Formyltetrahydrofolate <=> Tetrahydrofolate. 10-Formyltetrahydrofolate + 1-(5'-Phosphoribosyl)-5-amino-4-imidazolecarboxamide <=> Tetrahydrofolate + 1-(5'-Phosphoribosyl)-5-formamido-4-imidazolecarboxamide (R04560, EC 2.1.2.3). Catalysed by phosphoribosylaminoimidazolecarboxamide formyltransferase / IMP cyclohydrolase: purH (GFK82_00796).
* Folate => Tetrahydrofolate. Tetrahydrofolate + 2 NAD+ <=> Folate + 2 NADH + 2 H+ (R00937, EC 1.5.1.3). Catalysed by dihydrofolate reductase: folA.
* Folate => Tetrahydrofolate. Tetrahydrofolate + 2 NADP+ <=> Folate + 2 NADPH + 2 H+ (R00940, EC 1.5.1.3). Catalysed by dihydrofolate reductase: folA.
* Folate <=> Dihydrofolate. Dihydrofolate + NAD+ <=> Folate + NADH + H+ (R02235, EC 1.5.1.3). Catalysed by dihydrofolate reductase: folA.
* Folate <=> Dihydrofolate. Dihydrofolate + NADP+ <=> Folate + NADPH + H+ (R02236, EC 1.5.1.3). Catalysed by dihydrofolate reductase: folA.

Other genes on the map
* lpdA (GFK82_00717): Dihydrolipoyl dehydrogenase [K00382; EC 1.8.1.4]

Name of this pathway: One carbon pool by folate - Candidatus Steffania adelgidicola
KEGG pathway sade00670
Class: Metabolism > Metabolism of cofactors and vitamins
